# Riboflavin metabolism - Methanolobus sediminis
KEGG pathway mseb00740
Organism: Methanolobus sediminis (Prokaryotes > Archaea > Methanobacteriota > Methanolobus)
Projected from a reference pathway through KEGG orthologs, so not all of it need apply to this organism.
Class: Metabolism > Metabolism of cofactors and vitamins

## Riboflavin biosynthesis, fungi, GTP => riboflavin/FMN/FAD (module M00911, partly present)
(1) GTP => 2,5-Diamino-6-(5-phospho-D-ribosylamino)pyrimidin-4(3H)-one. Reaction R00425. No gene is listed for this step.
(2) 2,5-Diamino-6-(5-phospho-D-ribosylamino)pyrimidin-4(3H)-one => 2,5-Diamino-6-(5-phospho-D-ribitylamino)pyrimidin-4(3H)-one. 2,5-Diamino-6-(5-phospho-D-ribosylamino)pyrimidin-4(3H)-one + NADH + H+ <=> 2,5-Diamino-6-(5-phospho-D-ribitylamino)pyrimidin-4(3H)-one + NAD+ (R09375, EC 1.1.1.302). Catalysed by 2,5-diamino-6-(ribosylamino)-4(3H)-pyrimidinone 5'-phosphate reductase: RE474_08210. Alternatively: 2,5-Diamino-6-(5-phospho-D-ribosylamino)pyrimidin-4(3H)-one + NADPH + H+ <=> 2,5-Diamino-6-(5-phospho-D-ribitylamino)pyrimidin-4(3H)-one + NADP+ (R09376, EC 1.1.1.302). Catalysed by 2,5-diamino-6-(ribosylamino)-4(3H)-pyrimidinone 5'-phosphate reductase: RE474_08210.
(3) 2,5-Diamino-6-(5-phospho-D-ribitylamino)pyrimidin-4(3H)-one => 5-Amino-6-(5'-phospho-D-ribitylamino)uracil. Reaction R09377. No gene is listed for this step.
(4) 5-Amino-6-(5'-phospho-D-ribitylamino)uracil => 5-Amino-6-(1-D-ribitylamino)uracil. Reaction R07280. No gene is listed for this step.
(5) New starting compound: D-Ribulose 5-phosphate => L-3,4-Dihydroxybutan-2-one 4-phosphate. D-Ribulose 5-phosphate <=> L-3,4-Dihydroxybutan-2-one 4-phosphate + Formate (R07281, EC 4.1.99.12). Catalysed by 3,4-dihydroxy 2-butanone 4-phosphate synthase: ribB (RE474_07585).
(6) 5-Amino-6-(1-D-ribitylamino)uracil + L-3,4-Dihydroxybutan-2-one 4-phosphate => 6,7-Dimethyl-8-(D-ribityl)lumazine. 5-Amino-6-(1-D-ribitylamino)uracil + L-3,4-Dihydroxybutan-2-one 4-phosphate <=> 6,7-Dimethyl-8-(D-ribityl)lumazine + 2 H2O + Orthophosphate (R04457, EC 2.5.1.78). Catalysed by 6,7-dimethyl-8-ribityllumazine synthase: ribH (RE474_11930).
(7) 6,7-Dimethyl-8-(D-ribityl)lumazine => Riboflavin. 2 6,7-Dimethyl-8-(D-ribityl)lumazine <=> Riboflavin + 5-Amino-6-(1-D-ribitylamino)uracil (R00066, EC 2.5.1.9). Catalysed by riboflavin synthase: ribC (RE474_11935).
(8) Riboflavin => FMN. Reaction R00549. No gene is listed for this step.
(9) FMN => FAD. ATP + FMN <=> Diphosphate + FAD (R00161, EC 2.7.7.2). Catalysed by FAD synthetase: RE474_11920.

## Further reactions
  Riboflavin => FMN. CTP + Riboflavin <=> CDP + FMN (R08574, EC 2.7.1.161). Catalysed by riboflavin kinase, archaea type: RE474_07580.
  Dimethylallyl phosphate + Reduced FMN => Prenylated FMNH2. Dimethylallyl phosphate + Reduced FMN <=> Prenylated FMNH2 + Orthophosphate (R11225, EC 2.5.1.129). Catalysed by flavin prenyltransferase: RE474_08420.
  Prenol => Dimethylallyl phosphate. Prenol + ATP <=> Dimethylallyl phosphate + ADP (R12897, EC 2.7.1.-). Catalysed by hydroxyethylthiazole kinase: thiM (RE474_10595).
